Selenocompound metabolism - Clostridium isatidis
KEGG pathway cia00450
Organism: Clostridium isatidis (Prokaryotes > Bacteria > Clostridia > Clostridium)
Derived from the reference map by orthology, which does not show that the pathway is active here.
Class: Metabolism > Metabolism of other amino acids

Reactions:
* L-Selenocysteine => L-Alanine + Hydrogen selenide. L-Selenocysteine + Reduced acceptor <=> Hydrogen selenide + L-Alanine + Acceptor (R03599, EC 4.4.1.16). Catalysed by cysteine desulfurase / selenocysteine lyase: BEN51_08255, BEN51_09480.
* L-Selenocystathionine => Selenohomocysteine. L-Selenocystathionine + H2O <=> Selenohomocysteine + Ammonia + Pyruvate (R04941, EC 4.4.1.13). Catalysed by cysteine-S-conjugate beta-lyase: BEN51_07605.
* Selenohomocysteine => L-Selenomethionine. Selenohomocysteine + 5-Methyltetrahydropteroyltri-L-glutamate <=> L-Selenomethionine + Tetrahydropteroyltri-L-glutamate (R09365, EC 2.1.1.14). Catalysed by 5-methyltetrahydropteroyltriglutamate--homocysteine methyltransferase: BEN51_12295.
* L-Selenomethionine => Selenomethionyl-tRNA(Met). ATP + L-Selenomethionine + tRNA(Met) <=> AMP + Diphosphate + Selenomethionyl-tRNA(Met) (R04773, EC 6.1.1.10). Catalysed by methionyl-tRNA synthetase: BEN51_00410, BEN51_00420.
* Selenite => Hydrogen selenide. Hydrogen selenide + 3 NADP+ + 3 H2O <=> Selenite + 3 NADPH + 5 H+ (R03596, EC 1.8.1.9). Catalysed by thioredoxin reductase (NADPH): BEN51_01030, BEN51_08980, BEN51_09675.
* Methylselenic acid => Methaneselenol. 2 NADPH + 2 H+ + Methylselenic acid <=> 2 NADP+ + 2 H2O + Methaneselenol (R09372, EC 1.8.1.9). Catalysed by thioredoxin reductase (NADPH): BEN51_01030, BEN51_08980, BEN51_09675.
